# Styrene degradation - Pseudomonas cimarronensis MAC6
KEGG pathway pcim00643
Organism: Pseudomonas cimarronensis MAC6 (Prokaryotes > Bacteria > other Gammaproteobacteria > Pseudomonadales)
Genes are placed on KEGG's reference pathway by orthology. The organism may not use every step.
Only part of this genome's gene assignments is listed here.
Class: Metabolism > Xenobiotics biodegradation and metabolism

Reactions
4-Maleylacetoacetate <=> 4-Fumarylacetoacetate (R03181, EC 5.2.1.2). Catalysed by maleylacetoacetate isomerase: maiA (ACOCLD_13525).
